# Antigen processing and presentation - Macaca thibetana thibetana (Pere David's macaque)
KEGG pathway mthb04612
Organism: Macaca thibetana thibetana (Pere David's macaque) (Eukaryotes > Animals > Mammals > Primates)
Projected from a reference pathway through KEGG orthologs, so not all of it need apply to this organism.
Class: Organismal Systems > Immune system

Interactions and regulation (reference wiring, genes placed by orthology)
  IFNG activates PSME1/PSME2/PSME3.
  TNF activates PSME1/PSME2/PSME3.
  TAPBP binds 126947251 [MHC1] group (126947251 [MHC1], 126947252 [MHC1], 126953081 [MHC1], 126953085 [MHC1], 126953093 [MHC1], 126953095 [MHC1], 126953097 [MHC1], 126953098 [MHC1], 126953131 [MHC1], 126953169 [MHC1]) and TAP1/TAP2.
  126947251 [MHC1] group changes state to 126947251 [MHC1] group.
  126947251 [MHC1] group activates 126958307 [TRAV]/126951109 [TRBV] and KLRD1 group (KLRD1, KLRC4, KIR3DL3, 126931793 [KLRC1], 126941689 [KIR3DL], 126941690 [KIR3DL], 126943266 [KIR3DL], 126943273 [KIR3DL]).
  CD8A/126933929 [CD8B] binds 126947251 [MHC1] group.
  LGMN activates CD74.
  CD74 changes state to CD74.
  CTSB group (CTSB, CTSL, CTSS, 126937500 [CTSL], 126950754 [CTSL], 126962620 [CTSL]) activates CD74.
  126952222 [MHC2] group (126952222 [MHC2], 126952695 [MHC2], 126952697 [MHC2], 126952698 [MHC2], 126952699 [MHC2], 126952700 [MHC2], 126952701 [MHC2], 126952702 [MHC2], 126952777 [MHC2], 126952785 [MHC2], 126952790 [MHC2], 126952792 [MHC2], 126952793 [MHC2], 126952833 [MHC2]) activates CD74.
  CD4 binds 126952222 [MHC2] group.
  126952222 [MHC2] group activates 126958307 [TRAV]/126951109 [TRBV].
  CIITA activates RFX5/RFXANK/RFXAP, CREB1 and NFYA/NFYB/NFYC.
  126952222 [MHC2] group changes state to 126952222 [MHC2] group.

Genes
  CTSB (126961074): cathepsin B isoform X1 [K01363; EC 3.4.22.1]
  CTSL (126937495): procathepsin L [K01365; EC 3.4.22.15]
  126937500: LOW QUALITY PROTEIN: putative inactive cathepsin L-like protein CTSL3P [K01365; EC 3.4.22.15]
  126950754: procathepsin L-like [K01365; EC 3.4.22.15]
  126962620: LOW QUALITY PROTEIN: procathepsin L-like [K01365; EC 3.4.22.15]
  CTSS (126932352): cathepsin S isoform X1 [K01368; EC 3.4.22.27]
  LGMN (126959665): legumain [K01369; EC 3.4.22.34]
  TNF (126953141): tumor necrosis factor isoform X1 [K03156]
  HSPA8 (126934789): heat shock cognate 71 kDa protein [K03283]
  126943192: LOW QUALITY PROTEIN: heat shock cognate 71 kDa protein-like [K03283]
  HSPA1B (126953203): heat shock 70 kDa protein 1B [K03283]
  126953204: LOW QUALITY PROTEIN: heat shock 70 kDa protein 1A-like [K03283]
  HSPA1L (126953205): heat shock 70 kDa protein 1-like [K03283]
  HSP90AB1 (126952392): heat shock protein HSP 90-beta [K04079]
  126955457: LOW QUALITY PROTEIN: heat shock protein HSP 90-alpha-like [K04079]
  126958418: heat shock protein HSP 90-alpha [K04079]
  IFNG (126930989): interferon gamma [K04687]
  TAP1 (126952703): antigen peptide transporter 1 [K05653; EC 7.4.2.14]
  TAP2 (126952696): antigen peptide transporter 2 [K05654; EC 7.4.2.14]
  CREB1 (126933094): cyclic AMP-responsive element-binding protein 1 isoform X1 [K05870]
  CD4 (126930442): T-cell surface glycoprotein CD4 [K06454]
  CD8A (126933927): T-cell surface glycoprotein CD8 alpha chain [K06458]
  126933929: T-cell surface glycoprotein CD8 beta chain isoform X1 [K06459]
  CD74 (126956610): HLA class II histocompatibility antigen gamma chain isoform X1 [K06505]
  KLRD1 (126931791): natural killer cells antigen CD94 isoform X1 [K06516]
  126931793: NKG2-A\/NKG2-B type II integral membrane protein isoform X1 [K06541]
  PSME1 (126958821): proteasome activator subunit 1 (PA28 alpha) [K06696]
  PSME2 (126958827): proteasome activator subunit 2 (PA28 beta) [K06697]
  PSME3 (126938544): proteasome activator subunit 3 (PA28 gamma) [K06698]
  126947251: class I histocompatibility antigen, Gogo-B*0101 alpha chain-like isoform X1 [K06751]
  126947252: class I histocompatibility antigen, Gogo-B*0103 alpha chain-like [K06751]
  126953081: patr class I histocompatibility antigen, A-126 alpha chain-like isoform X1 [K06751]
  126953085: mamu class I histocompatibility antigen, alpha chain F-like isoform X1 [K06751]
  126953093: class I histocompatibility antigen, Gogo-B*0103 alpha chain-like [K06751]
  126953095: patr class I histocompatibility antigen, B-1 alpha chain-like isoform X1 [K06751]
  126953097: LOW QUALITY PROTEIN: patr class I histocompatibility antigen, B-2 alpha chain-like [K06751]
  126953098: popy class I histocompatibility antigen, alpha chain E isoform X1 [K06751]
  126953131: saoe class I histocompatibility antigen, A alpha chain-like isoform X1 [K06751]
  126953169: patr class I histocompatibility antigen, A-5 alpha chain-like [K06751]
  126952222: MHC class II antigen [K06752]
  126952695: MHC class II antigen [K06752]
  126952697: MHC class II antigen [K06752]
  126952698: MHC class II antigen [K06752]
  126952699: MHC class II antigen [K06752]
  126952700: MHC class II antigen [K06752]
  126952701: MHC class II antigen [K06752]
  126952702: MHC class II antigen [K06752]
  126952777: MHC class II antigen [K06752]
  126952785: MHC class II antigen [K06752]
  126952790: MHC class II antigen [K06752]
  126952792: MHC class II antigen [K06752]
  126952793: MHC class II antigen [K06752]
  126952833: MHC class II antigen [K06752]
  126941689: LOW QUALITY PROTEIN: putative killer cell immunoglobulin-like receptor-like protein KIR3DX1 [K07980]
  126941690: LOW QUALITY PROTEIN: uncharacterized protein LOC126941690 [K07980]
  KIR3DL3 (126943222): LOW QUALITY PROTEIN: killer cell immunoglobulin-like receptor 3DL3 [K07980]
  126943266: killer cell immunoglobulin-like receptor 3DL2 [K07980]
  126943273: putative killer cell immunoglobulin-like receptor-like protein KIR3DX1 [K07980]
  CANX (126956895): calnexin [K08054]
  B2M (126959890): beta-2-microglobulin [K08055]
  PDIA3 (126959837): protein disulfide-isomerase A3 [K08056; EC 5.3.4.1]
  CALR (126942660): calreticulin [K08057]
  TAPBP (126952750): TAP binding protein (tapasin) [K08058]
  IFI30 (126942321): interferon, gamma-inducible protein 30 [K08059]
  CIITA (126944586): MHC class II transactivator [K08060; EC 2.7.11.1]
  RFX5 (126931620): regulatory factor X 5 [K08061]
  RFXANK (126942314): regulatory factor X-associated ankyrin-containing protein [K08062]
  RFXAP (126940314): regulatory factor X-associated protein [K08063]
  NFYA (126953800): nuclear transcription factor Y subunit alpha isoform X1 [K08064]
  NFYB (126930913): nuclear transcription Y subunit beta [K08065]
  NFYC (126959641): nuclear transcription factor Y, gamma [K08066]
  HSPA4 (126955978): heat shock 70kDa protein 4 [K09489]
  HSPA5 (126937190): endoplasmic reticulum chaperone BiP [K09490; EC 5.6.1.10]
  126958307: T cell receptor alpha chain V region [K10784]
  126951109: T-cell receptor beta chain V region [K10785]
  KLRC4 (126931794): killer cell lectin-like receptor subfamily C4 [K24234]
  HSPA2 (126959751): heat shock-related 70 kDa protein 2 [K26598]
  TAPBPL (126930440): tapasin-related protein [K28445]
